Biotin metabolism in Debaryomyces hansenii (strain ATCC 36239 / CBS 767 / JCM 1990 / NBRC 0083 / IGC 2968)
Subsystem of Path2Models BMID000000141580, a genome-scale metabolic model of Debaryomyces hansenii (strain ATCC 36239 / CBS 767 / JCM 1990 / NBRC 0083 / IGC 2968). It holds 6 reactions and 4 genes.
The model assigns no subsystems; reactions are grouped by the KEGG pathway of their KEGG reaction, so a group may be only a fragment of its pathway. Arrows are two-way because the pipeline did not curate directions.

reaction | equation | compartment | EC | gene rule | PMID
Biotinyl-5'-AMP:apo-[carboxylase] ligase (AMP-forming) | H(+) + AMP + Holo-[carboxylase] <-> biotinyl-5'-AMP + Apo-[carboxylase] | intracellular | 6.3.4.10, 6.3.4.11, 6.3.4.15, 6.3.4.9 | DEHA2A13750g | -
biotin:CoA ligase (AMP-forming) | H(+) + ATP + biotin <-> diphosphate(3-) + biotinyl-5'-AMP | intracellular | 6.2.1.11, 6.3.4.10, 6.3.4.11, 6.3.4.15, 6.3.4.9 | DEHA2A13750g | -
dethiobiotin:sulfur sulfurtransferase | 2 H(+) + dethiobiotin(1-) + 2 S-adenosyl-L-methionine + 2 e(-) + a sulfur acceptor <-> biotin + 2 5'-deoxyadenosine + 2 L-methionine zwitterion | intracellular | 2.8.1.6 | BIO2 | -
S-Adenosyl-L-methionine:8-amino-7-oxononanoate aminotransferase | 8-amino-7-oxononanoic acid zwitterion + S-adenosyl-L-methionine <-> 7,8-diaminononanoate cation + S-adenosyl-4-methylthio-2-oxobutanoate | intracellular | 2.6.1.62 | DEHA2G24750g | -
glutaryl-[acp]-methyl-ester:malonyl-[acyl-carrier protein] C-acyltransferase (decarboxylating) | CO(2) + holo-[acyl-carrier protein] + 3-Ketopimeloyl-[acp] methyl ester <-> carboxyacetyl-[acyl-carrier protein] + Glutaryl-[acp] methyl ester | intracellular | 2.3.1.179, 2.3.1.41 | CEM1 | -
malonyl-[acyl-carrier protein]-methyl-ester:malonyl-[acyl-carrier protein] C-acyltransferase | CO(2) + holo-[acyl-carrier protein] + 3-Ketoglutaryl-[acp] methyl ester <-> carboxyacetyl-[acyl-carrier protein] + Malonyl-[acp] methyl ester | intracellular | 2.3.1.179, 2.3.1.41 | CEM1 | -

Genes: DEHA2A13750g, BIO2, DEHA2G24750g, CEM1